Organism: Prodigiosinella confusarubida. Proteins placed by automatic annotation (unreviewed entries).

Sub-pathway: L-homoserine from L-aspartate
Step 1 of 3: aspartate kinase (EC 2.7.2.4). Genes: Ser39006_005625 (A0A2I5T442)
  L-aspartate + ATP = 4-phospho-L-aspartate + ADP [RHEA:23776]
Step 1 of 3: aspartate kinase (EC 2.7.2.4); homoserine dehydrogenase (EC 1.1.1.3). Genes: metL (Ser39006_003590, A0A2I5T344), Ser39006_005800 (A0A2I5TGN0)
  L-aspartate + ATP = 4-phospho-L-aspartate + ADP [RHEA:23776]
  L-homoserine + NAD(+) = L-aspartate 4-semialdehyde + NADH + H(+) [RHEA:15757]
  L-homoserine + NADP(+) = L-aspartate 4-semialdehyde + NADPH + H(+) [RHEA:15761]
Step 2 of 3: aspartate-semialdehyde dehydrogenase (EC 1.2.1.11). Genes: asd (Ser39006_004205, A0A2I5TFQ7)
  L-aspartate 4-semialdehyde + phosphate + NADP(+) = 4-phospho-L-aspartate + NADPH + H(+) [RHEA:24284]

Sub-pathway: L-methionine from L-homocysteine (MetE route)
Step 1 of 1: 5-methyltetrahydropteroyltriglutamate--homocysteine S-methyltransferase (EC 2.1.1.14). Genes: metE (Ser39006_001905, A0A2I5T2A5)
  5-methyltetrahydropteroyltri-L-glutamate + L-homocysteine = tetrahydropteroyltri-L-glutamate + L-methionine [RHEA:21196]

Sub-pathway: L-methionine from L-homocysteine (MetH route)
Step 1 of 1: methionine synthase (EC 2.1.1.13). Genes: Ser39006_004960 (A0A2I5T3W7)
  (6S)-5-methyl-5,6,7,8-tetrahydrofolate + L-homocysteine = (6S)-5,6,7,8-tetrahydrofolate + L-methionine [RHEA:11172]

Sub-pathway: O-succinyl-L-homoserine from L-homoserine
Step 1 of 1: homoserine O-succinyltransferase (EC 2.3.1.46). Genes: metAS (Ser39006_004935, A0A2I5TG49)
  L-homoserine + succinyl-CoA = O-succinyl-L-homoserine + CoA [RHEA:22008]

Pathway: L-methionine biosynthesis via de novo pathway (amino-acid biosynthesis) in Prodigiosinella confusarubida.
